Organism: Shewanella hanedai. Proteins placed by automatic annotation (unreviewed entries).

Sub-pathway: L-histidine from 5-phospho-alpha-D-ribose 1-diphosphate
Step 1 of 9: ATP phosphoribosyltransferase (EC 2.4.2.17). Genes: hisG (FN961_06160, A0A553JS20)
  1-(5-phospho-beta-D-ribosyl)-ATP + diphosphate = 5-phospho-alpha-D-ribose 1-diphosphate + ATP [RHEA:18473]
Step 3 of 9: phosphoribosyl-AMP cyclohydrolase (EC 3.5.4.19); phosphoribosyl-ATP diphosphatase (EC 3.6.1.31). Genes: hisI (FN961_06125, A0A553JS14)
  1-(5-phospho-beta-D-ribosyl)-5'-AMP + H2O = 1-(5-phospho-beta-D-ribosyl)-5-[(5-phospho-beta-D-ribosylamino)methylideneamino]imidazole-4-carboxamide [RHEA:20049]
  1-(5-phospho-beta-D-ribosyl)-ATP + H2O = 1-(5-phospho-beta-D-ribosyl)-5'-AMP + diphosphate + H(+) [RHEA:22828]
Step 4 of 9: 1-(5-phosphoribosyl)-5-[(5-phosphoribosylamino)methylideneamino]imidazole-4-carboxamide isomerase (EC 5.3.1.16). Genes: hisA (FN961_06135, A0A553JS24)
  1-(5-phospho-beta-D-ribosyl)-5-[(5-phospho-beta-D-ribosylamino)methylideneamino]imidazole-4-carboxamide = 5-[(5-phospho-1-deoxy-D-ribulos-1-ylimino)methylamino]-1-(5-phospho-beta-D-ribosyl)imidazole-4-carboxamide [RHEA:15469]
Step 5 of 9: imidazole glycerol-phosphate synthase (EC 4.3.2.10). Genes: hisF (FN961_06130, A0A553JS10)
  5-[(5-phospho-1-deoxy-D-ribulos-1-ylimino)methylamino]-1-(5-phospho-beta-D-ribosyl)imidazole-4-carboxamide + L-glutamine = D-erythro-1-(imidazol-4-yl)glycerol 3-phosphate + 5-amino-1-(5-phospho-beta-D-ribosyl)imidazole-4-carboxamide + L-glutamate + H(+) [RHEA:24793]
Step 5 of 9: imidazole glycerol-phosphate synthase (EC 4.3.2.10); glutaminase (EC 3.5.1.2). Genes: hisH (FN961_06140, A0A553JS16)
  5-[(5-phospho-1-deoxy-D-ribulos-1-ylimino)methylamino]-1-(5-phospho-beta-D-ribosyl)imidazole-4-carboxamide + L-glutamine = D-erythro-1-(imidazol-4-yl)glycerol 3-phosphate + 5-amino-1-(5-phospho-beta-D-ribosyl)imidazole-4-carboxamide + L-glutamate + H(+) [RHEA:24793]
  L-glutamine + H2O = L-glutamate + NH4(+) [RHEA:15889]
Step 6 of 9: imidazoleglycerol-phosphate dehydratase (EC 4.2.1.19); histidinol-phosphatase (EC 3.1.3.15). Genes: hisB (FN961_06145, A0A553JS15)
  D-erythro-1-(imidazol-4-yl)glycerol 3-phosphate = 3-(imidazol-4-yl)-2-oxopropyl phosphate + H2O [RHEA:11040]
  L-histidinol phosphate + H2O = L-histidinol + phosphate [RHEA:14465]
Step 7 of 9: histidinol-phosphate transaminase (EC 2.6.1.9). Genes: hisC (FN961_06150, A0A553JS18)
  L-histidinol phosphate + 2-oxoglutarate = 3-(imidazol-4-yl)-2-oxopropyl phosphate + L-glutamate [RHEA:23744]
Step 9 of 9: histidinol dehydrogenase (EC 1.1.1.23). Genes: hisD (FN961_06155, A0A553JS97)
  L-histidinol + 2 NAD(+) + H2O = L-histidine + 2 NADH + 3 H(+) [RHEA:20641]

Pathway: L-histidine biosynthesis (amino-acid biosynthesis) in Shewanella hanedai.
